Nitrogen metabolism - Shewanella glacialimarina
KEGG pathway sgla00910
Organism: Shewanella glacialimarina (Prokaryotes > Bacteria > other Gammaproteobacteria > Shewanella)
Projected from a reference pathway through KEGG orthologs, so not all of it need apply to this organism.
Class: Metabolism > Energy metabolism

The biological process of the nitrogen cycle is a complex interplay among many microorganisms catalyzing different reactions, where nitrogen is found in various oxidation states ranging from +5 in nitrate to -3 in ammonia. The core nitrogen cycle involves four reduction pathways and two oxidation pathways. Nitrogen fixation is the process of reducing atmospheric molecular nitrogen to ammonia, a biologically useful reduced form incorporated into amino acids and other vital compounds. The ability of fixing atmospheric nitrogen by the nitrogenase enzyme complex is present in restricted prokaryotes (diazotrophs). The other reduction pathways are assimilatory nitrate reduction and dissimilatory nitrate reduction both for conversion to ammonia, and denitrification. Denitrification is a respiration in which nitrate or nitrite is reduced as a terminal electron acceptor under low oxygen or anoxic conditions, producing gaseous nitrogen compounds (N2, NO and N2O) to the atmosphere. The two oxidation pathways are nitrification and anaerobic ammonium oxidation (anammox). Nitrification is the oxidation of ammonia (NH3) with oxygen into nitrite followed by the oxidation of nitrite into nitrate. The first step is performed by ammonia-oxidizing microorganisms (e.g., Nitrosomonas and Nitrosococcus) and the second step by nitrite-oxidizing microorganisms (e.g., Nitrobacter). Anammox is a biochemical process of oxidizing ammonium (NH4+) into dinitrogen gas (N2) using nitrite as an electron acceptor. It occurs in the anammoxosome, a membrane bound compartment inside the cytoplasm, of anammox bacteria (e.g., Planctomycetes).

[Dissimilatory nitrate reduction, nitrate => ammonia (module M00530, complete in this genome)]
(1) Nitrate => Nitrite. Nitrite + Acceptor + H2O <=> Nitrate + Reduced acceptor (R00798, EC 1.7.99.-). Catalysed by assimilatory nitrate reductase catalytic subunit: FJ709_06695; nitrate reductase (cytochrome): napA (FJ709_11655); nitrate reductase (cytochrome), electron transfer subunit: FJ709_11650. Alternatively: 2 Ferrocytochrome + Nitrate <=> 2 Ferricytochrome + Nitrite + H2O (R03071, EC 1.9.6.1). Catalysed by nitrate reductase (cytochrome): napA.
(2) Nitrite => Ammonia. Ammonia + 3 NAD+ + 2 H2O <=> Nitrite + 3 NADH + 3 H+ (R00787, EC 1.7.1.15). Catalysed by nitrite reductase (NADH) large subunit: nirB (FJ709_06715); nitrite reductase (NADH) small subunit: nirD (FJ709_06720). Alternatively: Ammonia + 2 H2O + 6 Ferricytochrome c <=> Nitrite + 6 Ferrocytochrome c + 6 H+ (R05712, EC 1.7.2.2). Catalysed by nitrite reductase (cytochrome c-552): FJ709_14935, nrfA (FJ709_15710).

[Further reactions]
Ammonia => L-Glutamine. ATP + L-Glutamate + Ammonia <=> ADP + Orthophosphate + L-Glutamine (R00253, EC 6.3.1.2). Catalysed by glutamine synthetase: FJ709_14690, FJ709_01290.
L-Glutamate <=> Ammonia. L-Glutamate + NAD+ + H2O <=> 2-Oxoglutarate + Ammonia + NADH + H+ (R00243, EC 1.4.1.2). Catalysed by glutamate dehydrogenase: FJ709_10575.
L-Glutamate <=> Ammonia. L-Glutamate + NADP+ + H2O <=> 2-Oxoglutarate + Ammonia + NADPH + H+ (R00248, EC 1.4.1.13). Catalysed by glutamate synthase (NADPH) large chain: gltB (FJ709_14430); glutamate synthase (NADPH) small chain: FJ709_14435.
L-Glutamine => L-Glutamate. 2 L-Glutamate + NADP+ <=> L-Glutamine + 2-Oxoglutarate + NADPH + H+ (R00114, EC 1.4.1.13). Catalysed by glutamate synthase (NADPH) large chain: gltB; glutamate synthase (NADPH) small chain: FJ709_14435.
CO2 => HCO3-. HCO3- + H+ <=> CO2 + H2O (R10092, EC 4.2.1.1). Catalysed by carbonic anhydrase: FJ709_10645.

[Other genes on the map]
FJ709_06725: NarK family nitrate/nitrite MFS transporter [K02575]

[Compounds on the reference map, across all species]
Oxygen; CO2; Ammonia; L-Glutamate; Formate; L-Glutamine; Nitrite; Carbamoyl phosphate; Hydroxylamine; Nitrate; HCO3-; Formamide; Nitric oxide; Nitrogen; Nitrile; Nitrous oxide; Cyanate; Carbamate; Hydrazine; Nitroalkane

[Modules complete in this genome]
Dissimilatory nitrate reduction, nitrate => ammonia (M00530)

[Related pathways]
Arginine biosynthesis; Alanine, aspartate and glutamate metabolism; Cyanoamino acid metabolism; Glyoxylate and dicarboxylate metabolism; Methane metabolism; Other carbon fixation pathways
